Selenocysteinyl-tRNA(Sec) biosynthesis in Stieleria maiorica

Class: Aminoacyl-tRNA biosynthesis. Proteins placed by automatic annotation (unreviewed entries).

Sub-pathway: L-seryl-tRNA(Sec) from L-serine and tRNA(Sec)
Step 1 of 1: serine--tRNA ligase (EC 6.1.1.11). Genes: serS (Mal15_69460, A0A5B9MS98)
  tRNA(Sec) + L-serine + ATP = L-seryl-tRNA(Sec) + AMP + diphosphate + H(+) [RHEA:42580]
  tRNA(Ser) + L-serine + ATP = L-seryl-tRNA(Ser) + AMP + diphosphate + H(+) [RHEA:12292]
